DTTP biosynthesis in Undibacter mobilis

Class: Pyrimidine metabolism. Proteins placed by automatic annotation (unreviewed entries).

Member: thymidylate synthase (EC 2.1.1.45). Genes: thyA (DXH78_10915, A0A371BBP4)
  dUMP + (6R)-5,10-methylene-5,6,7,8-tetrahydrofolate = 7,8-dihydrofolate + dTMP [RHEA:12104]
